L-lysine biosynthesis via DAP pathway in Tessaracoccus defluvii

Class: Amino-acid biosynthesis. Proteins placed by automatic annotation (unreviewed entries).

Sub-pathway: (S)-tetrahydrodipicolinate from L-aspartate
Step 1 of 4: aspartate kinase (EC 2.7.2.4). Genes: H9L22_12435 (A0A7H0H3F5)
  L-aspartate + ATP = 4-phospho-L-aspartate + ADP [RHEA:23776]
Step 2 of 4: aspartate-semialdehyde dehydrogenase (EC 1.2.1.11). Genes: asd (H9L22_18095, A0A7H0H5Z5)
  L-aspartate 4-semialdehyde + phosphate + NADP(+) = 4-phospho-L-aspartate + NADPH + H(+) [RHEA:24284]
Step 3 of 4: 4-hydroxy-tetrahydrodipicolinate synthase (EC 4.3.3.7). Genes: dapA (H9L22_09255, A0A7H0HAI9)
  L-aspartate 4-semialdehyde + pyruvate = (2S,4S)-4-hydroxy-2,3,4,5-tetrahydrodipicolinate + H2O + H(+) [RHEA:34171]
Step 4 of 4: 4-hydroxy-tetrahydrodipicolinate reductase (EC 1.17.1.8). Genes: dapB (H9L22_03695, A0A7H0H7M1)
  (S)-2,3,4,5-tetrahydrodipicolinate + NADP(+) + H2O = (2S,4S)-4-hydroxy-2,3,4,5-tetrahydrodipicolinate + NADPH + H(+) [RHEA:35331]
  (S)-2,3,4,5-tetrahydrodipicolinate + NAD(+) + H2O = (2S,4S)-4-hydroxy-2,3,4,5-tetrahydrodipicolinate + NADH + H(+) [RHEA:35323]

Sub-pathway: LL-2,6-diaminopimelate from (S)-tetrahydrodipicolinate (succinylase route)
Step 1 of 3: 2,3,4,5-tetrahydropyridine-2,6-dicarboxylate N-succinyltransferase (EC 2.3.1.117). Genes: dapD (H9L22_09330, A0A7H0HA33)
  (S)-2,3,4,5-tetrahydrodipicolinate + succinyl-CoA + H2O = (S)-2-succinylamino-6-oxoheptanedioate + CoA [RHEA:17325]

Sub-pathway: DL-2,6-diaminopimelate from LL-2,6-diaminopimelate
Step 1 of 1: diaminopimelate epimerase (EC 5.1.1.7). Genes: dapF (H9L22_04005, A0A7H0H7S1)
  (2S,6S)-2,6-diaminopimelate = meso-2,6-diaminopimelate [RHEA:15393]

Sub-pathway: L-lysine from DL-2,6-diaminopimelate
Step 1 of 1: diaminopimelate decarboxylase (EC 4.1.1.20). Genes: lysA (H9L22_04535, A0A7H0H7Z8)
  meso-2,6-diaminopimelate + H(+) = L-lysine + CO2 [RHEA:15101]
